MapMan bin: Cell division > meiotic recombination > meiotic crossover > class II interference-insensitive crossover pathway > MUS81-independent pathway > meiotic crossover formation factor (FANCD2)
Species: Physcomitrium patens
Database: MapMan bin assignment (MapMan store resource 542)
Identifier: 13.3.5.2.2.2
Parent bin: Cell division > meiotic recombination > meiotic crossover > class II interference-insensitive crossover pathway > MUS81-independent pathway

Genes assigned to this bin (1):
- pp3c3_20180v3.1
